pyruvate decarboxylation to acetyl CoA I

Organism: Medicago truncatula
Source: MtruncatulaCyc table of 20230103 (computationally predicted pathway/genome database)

Reactions in order:
1. coenzyme A + a [pyruvate dehydrogenase E2 protein] N6-S-acetyldihydrolipoyl-L-lysine => acetyl-CoA + a [pyruvate dehydrogenase E2 protein] N6-dihydrolipoyl-L-lysine (EC 2.3.1.12; RXN0-1133)
   enzyme: lipoate acetyltransferase, encoded by MtrunA17_Chr1g0197901, MtrunA17_Chr1g0200441, MtrunA17_Chr1g0210021, MtrunA17_Chr8g0343061
   follows step 3
2. a [pyruvate dehydrogenase E2 protein] N6-dihydrolipoyl-L-lysine + NAD+ => a [pyruvate dehydrogenase E2 protein] N6-lipoyl-L-lysine + NADH + H+ (EC 1.8.1.4; RXN0-1132)
   enzyme: dihydrolipoyl dehydrogenase, encoded by MtrunA17_Chr4g0068951, MtrunA17_Chr4g0068201, MtrunA17_Chr2g0294661
3. pyruvate + a [pyruvate dehydrogenase E2 protein] N6-lipoyl-L-lysine + H+ => a [pyruvate dehydrogenase E2 protein] N6-S-acetyldihydrolipoyl-L-lysine + CO2 (EC 1.2.4.1; RXN0-1134)
   enzyme: pyruvate:[dihydrolipoyllysine-residue acetyltransferase]-lipoyllysine 2-oxidoreductase, encoded by MtrunA17_Chr3g0116801, MtrunA17_Chr5g0414991, MtrunA17_Chr7g0214101, MtrunA17_Chr7g0216531, MtrunA17_Chr7g0216541, MtrunA17_Chr7g0276281, MtrunA17_Chr8g0345911, MtrunA17_Chr8g0364201, MtrunA17_Chr8g0376411

Genes (16): MtrunA17_Chr1g0197901, MtrunA17_Chr1g0200441, MtrunA17_Chr1g0210021, MtrunA17_Chr8g0343061, MtrunA17_Chr4g0068951, MtrunA17_Chr4g0068201, MtrunA17_Chr2g0294661, MtrunA17_Chr3g0116801, MtrunA17_Chr5g0414991, MtrunA17_Chr7g0214101, MtrunA17_Chr7g0216531, MtrunA17_Chr7g0216541, MtrunA17_Chr7g0276281, MtrunA17_Chr8g0345911, MtrunA17_Chr8g0364201, MtrunA17_Chr8g0376411

Identifier: PYRUVDEHYD-PWY
Synonyms: pyruvate dehydrogenase complex; acetyl-CoA biosynthesis I (pyruvate dehydrogenase complex); pyruvic acid decarboxylation to acetyl CoA; pyruvate dehydrogenase system
Pathway class: Acetyl-CoA Biosynthesis; Carboxylic Acid Degradation
Part of: superpathway of cytosolic glycolysis (plants), pyruvate dehydrogenase and TCA cycle
Linked pathways: pyruvate -> Glycolysis; acetyl-CoA -> TCA cycle
Evidence in the reference record: experimental

Summary (from the reference record of this pathway):
General Information: 2-Oxo acid dehydrogenase complexes convert 2-oxo acids to the corresponding acyl-CoA derivatives in an irreversible reaction. Five members of this family are known at present, including the pyruvate dehydrogenase complex, the 2-oxoglutarate dehydrogenase complex, the branched-chain α-keto acid dehydrogenase complex, the glycine dehydrogenase complex, and the acetoin dehydrogenase complex. The 2-oxo acid dehydrogenase complexes share a common structure. They consist of three main components, namely a 2-oxo acid dehydrogenase (E1), a dihydrolipoamide acyltransferase (E2), and dihydrolipoamide dehydrogenase (E3). Plants have two forms of pyruvate dehydrogenase complex, one in the plastid and the other in the mitochondrion. The two complexes have distinct physiological roles. The plastid pyruvate dehydrogenase complex provides the main acetyl-CoA source for de novo fatty acid biosynthesis (fatty acid biosynthesis initiation I). The mitochondrial complex provides acetyl-CoA for the TCA cycle II (plants and fungi) cycle and NADH for oxidative phosphorylation. Both complexes are feedback inhibited by acetyl-CoA and NADH. However the two complexes differ in other aspects of enzyme characteristics. The mitochondrial complex but not the plastid one is regulated by phosphorylation. The plastid complex requires higher Mg2+ concentration and more alkaline pH for maximal enzyme activity [PMID 12631264].
